Pathway: Cadherin signaling - Caloenas nicobarica (Nicobar pigeon)
KEGG pathway cnic04519
Organism: Caloenas nicobarica (Nicobar pigeon) (Eukaryotes > Animals > Birds > other Neoaves)
Genes are placed on KEGG's reference pathway by orthology. The organism may not use every step.
Only part of this genome's gene assignments is listed here.

## Interactions and regulation (reference wiring, genes placed by orthology)
- Key: -> activation, -| inhibition, => induced expression, =| repressed expression, --- binding, -+- dissociation, ..> indirect effect, -/- lost interaction, ... state change.
- the complex of WASF1 + ABI2 + BRK1 + NCKAP1/NCKAP1L + CYFIP1/CYFIP2 -> ARPC5L group (ARPC5L, ARPC5, ARPC4, ARPC3, ARPC1B, ARPC1A, ACTR3B, ACTR3, ACTR2, ARPC2)
- ARPC5L group -> ACTB/ACTG1/135992397 [ACTB_G1]
- WNT16 group (WNT16, WNT4, WNT1, WNT2, WNT2B, WNT5B, WNT5A, WNT6, WNT7B, WNT7A, WNT8A, WNT10A, WNT11, WNT9A, WNT9B, 135984996 [WNT4], 135993569 [WNT11]) -> the complex of LRP6/LRP5 + FZD10 group (FZD10, FZD9, FZD2, FZD8, FZD5, FZD3, FZD1, FZD7, FZD4, FZD6)
- the complex of LRP6/LRP5 + FZD10 group -> DVL3/DVL1
- DVL3/DVL1 -| the complex of GSK3B + AXIN1/AXIN2 + APC2/APC
- CDH2 group (CDH2, CDH4, CDH5, CDH11, CDH12, CDH15, CDH17, CDH23, 135991909 [CDH3], 135986155 [CDH7], 135991838 [CDH1]) -+- CTNND1/CTNND2; CTNNB1
- CTNND1/CTNND2 -> VAV2/VAV1/VAV3
- CTNND1/CTNND2 -| RHOA
- VAV2/VAV1/VAV3 -> CDC42; RAC1/RAC2/RAC3
- RHOA -> ROCK1/ROCK2
- ROCK1/ROCK2 -> CHUK/IKBKB/IKBKG (indirect effect)
- CHUK/IKBKB/IKBKG phosphorylates NFKBIA
- NFKBIA -+- NFKB1
- CTNNB1 -> CTNNB1 (indirect effect)
- CTNNB1 -+- CTNNA2/CTNNA3/CTNNA1
- CTNNB1 -> the complex of LEF1/TCF7/TCF7L2 + EP300/CREBBP
- CTNNA2/CTNNA3/CTNNA1 -| CHUK/IKBKB/IKBKG
- GSK3B -| CTNNB1 (phosphorylation)
- the complex of PCDHAC1/135994129 [PCDHA] + 135993838 [PCDHB] -| PTK2B; PTK2
- PTK2B -| RAC1/RAC2/RAC3
- PTK2B -| GSK3B (phosphorylation)
- RAC1/RAC2/RAC3 -> WASF1
- AXIN1/AXIN2 -> the complex of GSK3B + APC2/APC + CSNK1A1
- PPP1R1B -| PPP1CB/PPP1CA/PPP1CC
- CDH2 group --- CTNNB1; JUP; CTNND1/CTNND2
- CDH2 group -> EGFR/ERBB2; FGFR1; MET; FLT4/KDR; IGF1R; PDGFRA/PDGFRB
- CTNND1/CTNND2 -> ARHGAP35
- ARHGAP35 -| RHOA
- JUP --- CTNNA2/CTNNA3/CTNNA1
- CTNNA2/CTNNA3/CTNNA1 --- LIMD1/WTIP; ACTB/ACTG1/135992397 [ACTB_G1]; FMN1 group (FMN1, AFDN, LIMA1, VCL, ACTN1, ACTN4)
- CTNNA2/CTNNA3/CTNNA1 -> the complex of WWC1 + NF2/135995509 [NF2]
- LIMD1/WTIP -> the complex of TEAD1/TEAD3/TEAD4 + YAP1/WWTR1 (indirect effect)
- LIMD1/WTIP -| the complex of LATS1/LATS2 + MOB1B/MOB1A
- the complex of LATS1/LATS2 + MOB1B/MOB1A -| the complex of TEAD1/TEAD3/TEAD4 + YAP1/WWTR1 (phosphorylation)
- FMN1 group --- ACTB/ACTG1/135992397 [ACTB_G1]
- CTNNB1 --- CTNNA2/CTNNA3/CTNNA1
- WWC1 -> the complex of LATS1/LATS2 + MOB1B/MOB1A
- NF2/135995509 [NF2] -> SAV1
- SAV1 -> LATS1/LATS2 (phosphorylation)
- PCDH7 group (PCDH7, PCDH9, PCDH11X, PCDH1, PCDH20) -| PPP1CB/PPP1CA/PPP1CC; CTNNB1
- PCDH10 group (PCDH10, PCDH18, PCDH17, PCDH19, PCDH12, PCDH8, 135993957 [PCDH12_17_18]) -> the complex of GSK3B + APC2/APC + CSNK1A1 (indirect effect)
- PCDH10 group -> TAOK3/TAOK1
- PCDH10 group --- CDH2/CDH11
- TAOK3/TAOK1 -> MAP2K3 (phosphorylation)
- MAP2K3 -> MAPK11 group (MAPK11, MAPK13, MAPK14, MAPK12) (phosphorylation)
- MAPK11 group -> the complex of CDH2 + PCDH10 group + TAOK3/TAOK1
- EGFR/ERBB2 -> RRAS2 group (RRAS2, MRAS, HRAS, KRAS, NRAS, 136002954 [RRAS]) (indirect effect)
- RRAS2 group -> RAF1
- RAF1 -> MAP2K1/MAP2K2 (phosphorylation)
- MAP2K1/MAP2K2 -> MAPK1 (phosphorylation)
- PCDH10 group --- CDH2; the complex of WASF1 + ABI2 + BRK1 + NCKAP1/NCKAP1L + CYFIP1/CYFIP2
- the complex of WASF1 + ABI2 + BRK1 + NCKAP1/NCKAP1L + CYFIP1/CYFIP2 -> ARPC5L group
- ACTB/ACTG1/135992397 [ACTB_G1] -> CDH2; GABRA5 group (GABRA5, GABRA4, GABRA2, GABRA3, GABRA1, GABRA6, GABRB1, GABRB3, GABRB2, GABRD, GABRG1, GABRG2, GABRG3, GABRP, 135993363 [GABRE], 135990792 [GABRP], 135993381 [GABRQ]) (indirect effect)
- PCDH10 group --- GABRA5 group
- ERBIN -| SHOC2
- SHOC2 -> RRAS2 group
- PKP2 -> YAP1/WWTR1 (indirect effect)
- PCDH15 --- CDH23
- CDH23 --- USH1C/USH1G
- USH1C/USH1G --- MYO1G group (MYO1G, MYO1B, MYO1E, MYO1H, MYO1C, MYO1D, MYO1F, MYO1A, MYO7A)
- CDH23 --- PCDH15
- PCDH15 --- the complex of LHFPL3 group (LHFPL3, LHFPL4, LHFPL6, LHFPL5, LHFPL2) + TMIE + TMC2 group (TMC2, TMC3, TMC5, TMC7, TMC6, TMC1) + CIB2
- WNT16 group -> the complex of LRP6/LRP5 + FZD10 group
- the complex of LRP6/LRP5 + FZD10 group -> CTNNB1 (indirect effect)
- CTNNB1 -> the complex of LEF1/TCF7/TCF7L2 + EP300/CREBBP
- the complex of 135985576 [DSG4]/135985218 [DSG2] + DSC1 --- the complex of PKP3/PKP2 + DSP + JUP
- the complex of 135985576 [DSG4]/135985218 [DSG2] + DSC1 -> GJA1; SCN3B group (SCN3B, SCN1B, SCN2B, SCN4B, 135984850 [SCN5A]) (indirect effect)
- the complex of PKP3/PKP2 + DSP + JUP --- KRT20 group (KRT20, DES, VIM, 135998249 [KRT1])
- JUP -| CTNNB1
- DCHS1/DCHS2 --- FAT4
- FAT4 --- AMOTL1/AMOTL2; the complex of MPDZ + PALS1; ATN1/RERE
- CELSR3/CELSR2/CELSR1 --- the complex of CELSR3/CELSR2/CELSR1 + VANGL2/VANGL1
- FAT1/FAT3/FAT2 --- ATN1/RERE; ABI2 group (ABI2, NCKAP1, NCKAP1L, CYFIP1, CYFIP2, BRK1, WASF1); ENAH
- VANGL2/VANGL1 -> PRICKLE1/PRICKLE2/PRICKLE3
- WNT5B group (WNT5B, WNT5A, WNT11, 135993569 [WNT11]) -> the complex of CELSR3/CELSR2/CELSR1 + FZD10 group
- the complex of CELSR3/CELSR2/CELSR1 + FZD10 group -> the complex of DVL3/DVL1 + ANKRD6
- the complex of DVL3/DVL1 + ANKRD6 -> DAAM2/DAAM1
- the complex of DVL3/DVL1 + ANKRD6 -> RAC1/RAC2/RAC3 (indirect effect)
- DAAM2/DAAM1 -+- RHOA
- RHOA -> MAPK10/MAPK8/MAPK9 (indirect effect)
- RAC1/RAC2/RAC3 -> MAPK10/MAPK8/MAPK9 (indirect effect)

## Genes
- WNT2 (135986633): wingless-type MMTV integration site family, member 2 [K00182]
- WNT2B (135996904): wingless-type MMTV integration site family, member 2 [K00182]
- 135984996: wingless-type MMTV integration site family, member 4 [K00408]
- WNT4 (135997337): wingless-type MMTV integration site family, member 4 [K00408]
- WNT5B (135987678): wingless-type MMTV integration site family, member 5 [K00444]
- WNT5A (135993074): wingless-type MMTV integration site family, member 5 [K00444]
- WNT6 (135990348): wingless-type MMTV integration site family, member 6 [K00445]
- WNT7B (135988002): wingless-type MMTV integration site family, member 7 [K00572]
- WNT7A (135993011): wingless-type MMTV integration site family, member 7 [K00572]
- WNT8A (135994007): protein Wnt-8a [K00714]
- WNT9A (135985757): wingless-type MMTV integration site family, member 9 [K01064]
- WNT9B (135998152): wingless-type MMTV integration site family, member 9 [K01064]
- WNT10A (135990240): wingless-type MMTV integration site family, member 10 [K01357]
- 135993569: wingless-type MMTV integration site family, member 11 [K01384]
- WNT11 (135995779): wingless-type MMTV integration site family, member 11 [K01384]
- WNT16 (136001603): wingless-type MMTV integration site family, member 16 [K01558]
- APC2 (135999258): adenomatosis polyposis coli protein [K02085]
- APC (136002477): adenomatosis polyposis coli protein [K02085]
- CTNNB1 (135985450): catenin beta 1 [K02105]
- AXIN1 (135994452): axin 1 [K02157]
- FZD2 (135998111): frizzled 2 [K02235]
- FZD3 (135986772): frizzled 3 [K02329]
- DVL3 (135991305): segment polarity protein dishevelled [K02353]
- DVL1 (135997534): segment polarity protein dishevelled [K02353]
- FZD4 (135992978): frizzled 4 [K02354]
- FZD8 (135985666): frizzled 5/8 [K02375]
- FZD5 (135990271): frizzled 5/8 [K02375]
- FZD6 (135985232): frizzled 6 [K02376]
- FZD1 (135985685): frizzled 1/7 [K02432]
- FZD7 (135990075): frizzled 1/7 [K02432]
- NFKB1 (135988769): nuclear factor NF-kappa-B p105 subunit [K02580]
- TCF7 (135993821): transcription factor 7 [K02620]
- HRAS (135988832): GTPase HRas [K02833]
- FZD10 (135995223): frizzled 9/10 [K02842]
- FZD9 (135995777): frizzled 9/10 [K02842]
- LRP6 (135987290): low density lipoprotein receptor-related protein 5/6 [K03068]
- LRP5 (135988874): low density lipoprotein receptor-related protein 5/6 [K03068]
- GSK3B (135986996): glycogen synthase kinase 3 beta [K03083; EC 2.7.11.26]
- WNT1 (136000497): wingless-type MMTV integration site family, member 1 [K03209]
- EGFR (135986269): epidermal growth factor receptor [K04361; EC 2.7.10.1]
- FGFR1 (135998389): fibroblast growth factor receptor 1 [K04362; EC 2.7.10.1]
- PDGFRA (135988112): platelet-derived growth factor receptor alpha [K04363; EC 2.7.10.1]
- RAF1 (135993157): RAF proto-oncogene serine/threonine-protein kinase [K04366; EC 2.7.11.1]
- MAP2K1 (135992383): mitogen-activated protein kinase kinase 1 [K04368; EC 2.7.12.2]
- MAP2K2 (135999010): mitogen-activated protein kinase kinase 2 [K04369; EC 2.7.12.2]
- MAPK1 (135995149): mitogen-activated protein kinase 1/3 [K04371; EC 2.7.11.24]
- AXIN2 (135996047): axin 2 [K04385]
- RAC1 (135994186): Ras-related C3 botulinum toxin substrate 1 [K04392]
- CDC42 (135997338): cell division control protein 42 [K04393]
- TAOK3 (135995219): thousand and one amino acid protein kinase [K04429; EC 2.7.11.1]
- TAOK1 (135995886): thousand and one amino acid protein kinase [K04429; EC 2.7.11.1]
- MAP2K3 (135994314): mitogen-activated protein kinase kinase 3 [K04432; EC 2.7.12.2]
- MAPK10 (135987959): mitogen-activated protein kinase 8/9/10 (c-Jun N-terminal kinase) [K04440; EC 2.7.11.24]
- MAPK8 (135990614): mitogen-activated protein kinase 8/9/10 (c-Jun N-terminal kinase) [K04440; EC 2.7.11.24]
- MAPK9 (135993717): mitogen-activated protein kinase 8/9/10 (c-Jun N-terminal kinase) [K04440; EC 2.7.11.24]
- MAPK11 (135984398): p38 MAP kinase [K04441; EC 2.7.11.24]
- MAPK13 (135996989): p38 MAP kinase [K04441; EC 2.7.11.24]
- MAPK14 (135997224): p38 MAP kinase [K04441; EC 2.7.11.24]
- MAPK12 (136003280): p38 MAP kinase [K04441; EC 2.7.11.24]
- CHUK (135990704): inhibitor of nuclear factor kappa-B kinase subunit alpha [K04467; EC 2.7.11.10]
- TCF7L2 (135990695): transcription factor 7-like 2 [K04491]
- LEF1 (135987994): lymphoid enhancer-binding factor 1 [K04492]
- EP300 (135985740): E1A/CREB-binding protein [K04498; EC 2.3.1.48]
- CREBBP (135994172): E1A/CREB-binding protein [K04498; EC 2.3.1.48]
- PSEN1 (135989327): presenilin 1 [K04505; EC 3.4.23.-]
- VANGL2 (136000009): vang-like [K04510]
- VANGL1 (136000193): vang-like [K04510]
- PRICKLE1 (135989183): prickle [K04511]
- PRICKLE2 (135992996): prickle [K04511]
- PRICKLE3 (135999629): prickle [K04511]
- DAAM2 (135986636): dishevelled associated activator of morphogenesis [K04512]
- DAAM1 (135988882): dishevelled associated activator of morphogenesis [K04512]
- RHOA (135993258): Ras homolog gene family, member A [K04513]
- ROCK1 (135985241): Rho-associated protein kinase 1 [K04514; EC 2.7.11.39]
- PSEN2 (135987449): presenilin 2 [K04522; EC 3.4.23.-]
- CELSR1 (135987460): cadherin EGF LAG seven-pass G-type receptor 1 [K04600]
- CELSR2 (135996909): cadherin EGF LAG seven-pass G-type receptor 2 [K04601]
- CELSR3 (135992918): cadherin EGF LAG seven-pass G-type receptor 3 [K04602]
- NFKBIA (135989276): NF-kappa-B inhibitor alpha [K04734]
- 135984850: voltage-gated sodium channel type V alpha [K04838]
- SCN1B (136000750): voltage-gated sodium channel type I beta [K04845]
- SCN2B (135998808): voltage-gated sodium channel type II beta [K04846]
- SCN3B (135998833): voltage-gated sodium channel type III beta [K04847]
- SCN4B (135998803): voltage-gated sodium channel type IV beta [K04848]
- ERBB2 (135998178): receptor tyrosine-protein kinase erbB-2 [K05083; EC 2.7.10.1]
- IGF1R (135992360): insulin-like growth factor 1 receptor [K05087; EC 2.7.10.1]
- PDGFRB (135993774): platelet-derived growth factor receptor beta [K05089; EC 2.7.10.1]
- FLT4 (135993848): FMS-like tyrosine kinase 4 [K05097; EC 2.7.10.1]
- KDR (135988192): kinase insert domain protein receptor [K05098; EC 2.7.10.1]
- MET (135987092): proto-oncogene tyrosine-protein kinase Met [K05099; EC 2.7.10.1]
- RYK (135991354): RYK receptor-like tyrosine kinase [K05128; EC 2.7.10.1]
- GABRA5 (135984784): gamma-aminobutyric acid receptor subunit alpha [K05175]
- GABRA4 (135987923): gamma-aminobutyric acid receptor subunit alpha [K05175]
- GABRA2 (135987958): gamma-aminobutyric acid receptor subunit alpha [K05175]
- GABRA3 (135993289): gamma-aminobutyric acid receptor subunit alpha [K05175]
- GABRA1 (135993958): gamma-aminobutyric acid receptor subunit alpha [K05175]
- GABRA6 (135993961): gamma-aminobutyric acid receptor subunit alpha [K05175]
- GABRB1 (135988093): gamma-aminobutyric acid receptor subunit beta [K05181]
- GABRB3 (135990265): gamma-aminobutyric acid receptor subunit beta [K05181]
- GABRB2 (135993806): gamma-aminobutyric acid receptor subunit beta [K05181]
- GABRD (135997386): gamma-aminobutyric acid receptor subunit delta [K05184]
- 135993363: gamma-aminobutyric acid receptor subunit epsilon [K05185]
- GABRG1 (135987954): gamma-aminobutyric acid receptor subunit gamma [K05186]
- GABRG2 (135993960): gamma-aminobutyric acid receptor subunit gamma [K05186]
- GABRG3 (135995162): gamma-aminobutyric acid receptor subunit gamma [K05186]
- 135990792: gamma-aminobutyric acid receptor subunit pi [K05189]
- GABRP (135993942): gamma-aminobutyric acid receptor subunit pi [K05189]
- 135993381: gamma-aminobutyric acid receptor subunit theta [K05192]
- ATN1 (135999150): atrophin-1 (dentatorubral-pallidoluysian atrophy protein) [K05626]
- RERE (135997329): arginine-glutamic acid dipeptide repeats protein [K05628]
- 135991838: cadherin 1, type 1, E-cadherin [K05689]
- CTNND1 (135989920): catenin (cadherin-associated protein), delta 1 [K05690]
- CTNNA2 (135987912): catenin alpha [K05691]
- CTNNA3 (135990769): catenin alpha [K05691]
- CTNNA1 (135993777): catenin alpha [K05691]
- 135992397: actin beta/gamma 1 [K05692]
- ACTB (135994145): actin beta/gamma 1 [K05692]
- ACTG1 (135995915): actin beta/gamma 1 [K05692]
- ACTN1 (135988813): actinin alpha 1/4 [K05699]
- ACTN4 (136001102): actinin alpha 1/4 [K05699]
- VCL (135991010): vinculin [K05700]
- AFDN (135986706): afadin [K05702]
- PTK2 (135984818): focal adhesion kinase 1 [K05725; EC 2.7.10.2]
- VAV2 (135996379): guanine nucleotide exchange factor VAV [K05730]
- VAV1 (136000923): guanine nucleotide exchange factor VAV [K05730]
- VAV3 (136001434): guanine nucleotide exchange factor VAV [K05730]
- ARHGAP35 (136001097): glucocorticoid receptor DNA-binding factor 1 [K05732]
- ENAH (135986560): enabled [K05746]
- CYFIP1 (135984475): cytoplasmic FMR1 interacting protein [K05749]
- CYFIP2 (135993787): cytoplasmic FMR1 interacting protein [K05749]
- NCKAP1 (135990248): NCK-associated protein 1 [K05750]
- NCKAP1L (136000431): NCK-associated protein 1 [K05750]
- ABI2 (135990552): abl interactor 2 [K05751]
- BRK1 (135992858): chromosome 3 open reading frame 10 [K05752]
- WASF1 (135987376): WAS protein family, member 1 [K05753]
- ARPC5L (135996490): actin related protein 2/3 complex, subunit 5 [K05754]
- ARPC5 (135996802): actin related protein 2/3 complex, subunit 5 [K05754]
- ARPC4 (135993228): actin related protein 2/3 complex, subunit 4 [K05755]
- ARPC3 (135995426): actin related protein 2/3 complex, subunit 3 [K05756]
- ARPC1B (135994271): actin related protein 2/3 complex, subunit 1A/1B [K05757]
- ARPC1A (135994490): actin related protein 2/3 complex, subunit 1A/1B [K05757]
- ARPC2 (135990378): actin related protein 2/3 complex, subunit 2 [K05758]
- PTK2B (135987301): focal adhesion kinase 2 [K05871; EC 2.7.10.2]
- PALS1 (135989638): MAGUK p55 subfamily member 5 [K06091]
- MPDZ (136002583): multiple PDZ domain protein [K06095]
- AMOTL1 (135986672): angiomotin like [K06104]
- AMOTL2 (135991501): angiomotin like [K06104]
- PSENEN (136000704): presenilin enhancer 2 [K06170]
- NCSTN (136000092): nicastrin [K06171]
- APH1A (136000059): gamma-secretase subunit APH-1 [K06172]
- 136001859: gamma-secretase subunit APH-1 [K06172]
- PPP1CB (135986734): serine/threonine-protein phosphatase PP1 catalytic subunit [K06269; EC 3.1.3.16]
- PPP1CA (135989446): serine/threonine-protein phosphatase PP1 catalytic subunit [K06269; EC 3.1.3.16]
- PPP1CC (135995121): serine/threonine-protein phosphatase PP1 catalytic subunit [K06269; EC 3.1.3.16]
- CDH5 (135992125): cadherin 5, type 2, VE-cadherin [K06533]
- YWHAE (135995699): 14-3-3 protein epsilon [K06630]
- MOB1B (135988130): MOB kinase activator 1 [K06685]
- MOB1A (135998352): MOB kinase activator 1 [K06685]
- ADAM10 (135992402): disintegrin and metalloproteinase domain-containing protein 10 [K06704; EC 3.4.24.81]
- CDH2 (135984781): cadherin 2, type 1, N-cadherin [K06736]
- 135991909: cadherin 3, type 1, P-cadherin [K06796]
- CDH4 (135994740): cadherin 4, type 1, R-cadherin [K06797]
- 135986155: cadherin 7, type 2 [K06799]
- CDH11 (135991833): cadherin 11, type 2, OB-cadherin [K06803]
- CDH12 (135986277): cadherin 12, type 2, N-cadherin 2 [K06804]
- CDH15 (135991835): cadherin 15, M-cadherin [K06809]
- CDH17 (135985035): cadherin 17, LI cadherin [K06811]
- CDH23 (135990678): cadherin 23 [K06813]
- IKBKB (135998531): inhibitor of nuclear factor kappa-B kinase subunit beta [K07209; EC 2.7.11.10]
- IKBKG (135999630): inhibitor of nuclear factor kappa-B kinase subunit gamma [K07210]
- GJA1 (135987370): gap junction alpha-1 protein [K07372]
- 135985218: desmoglein 2 [K07597]
- 135985576: desmoglein 4 [K07599]
- DSC1 (135985717): desmocollin 2 [K07601]
- 135998249: keratin, type I cytoskeletal 13-like [K07604]
- KRT20 (135998250): keratin, type I cytoskeletal 20 isoform X1 [K07604]
- VIM (135985099): vimentin [K07606]
- DES (135990386): desmin [K07610]
- KRAS (135999385): GTPase KRas [K07827]
- NRAS (135997059): GTPase NRas [K07828]
- 136002954: Ras-related protein R-Ras [K07829]
- RRAS2 (135989057): Ras-related protein R-Ras2 [K07830]
- MRAS (135990105): Ras-related protein M-Ras [K07831]
- RAC2 (135984536): Ras-related C3 botulinum toxin substrate 2 [K07860]
- RAC3 (135996306): Ras-related C3 botulinum toxin substrate 3 [K07861]
- LATS1 (135986810): serine/threonine-protein kinase LATS1/2 [K08791; EC 2.7.11.1]
- LATS2 (135994043): serine/threonine-protein kinase LATS1/2 [K08791; EC 2.7.11.1]
- CSNK1A1 (135993785): casein kinase 1, alpha [K08957; EC 2.7.11.1]
- TEAD1 (135988964): transcriptional enhancer factor [K09448]
- TEAD3 (135997122): transcriptional enhancer factor [K09448]
- TEAD4 (135998608): transcriptional enhancer factor [K09448]
- JUP (135998225): junction plakoglobin [K10056]
- MYO1G (135985391): myosin I [K10356]
- MYO1B (135990191): myosin I [K10356]
- MYO1E (135992749): myosin I [K10356]
- MYO1H (135995178): myosin I [K10356]
- MYO1C (135995559): myosin I [K10356]
- MYO1D (135998045): myosin I [K10356]
- MYO1F (135998921): myosin I [K10356]
- MYO1A (136000613): myosin I [K10356]
- MYO7A (135996541): myosin VIIa [K10359]
- FMN1 (135989503): formin 1 [K10367]
- DSP (135984891): desmoplakin [K10381]
- PKP2 (135989844): plakophilin 2 [K12642]
- ERBIN (136002609): erbb2-interacting protein [K12796]
- PPP1R1B (135998128): protein phosphatase 1 regulatory subunit 1B [K15494]
- YWHAZ (135985776): 14-3-3 protein beta/theta/zeta [K16197]
- YWHAQ (135987525): 14-3-3 protein beta/theta/zeta [K16197]
- YWHAB (135994924): 14-3-3 protein beta/theta/zeta [K16197]
- YWHAH (135995310): 14-3-3 protein gamma/eta [K16198]
- YWHAG (135995682): 14-3-3 protein gamma/eta [K16198]
- PCDHAC1 (135994072): protocadherin alpha [K16493]
- 135994129: protocadherin alpha [K16493]
- 135993838: protocadherin beta-15-like [K16494]
- PCDH7 (135988154): protocadherin delta 1 [K16498]
- PCDH9 (135992774): protocadherin delta 1 [K16498]
- PCDH11X (135993353): protocadherin delta 1 [K16498]
- PCDH1 (135994110): protocadherin delta 1 [K16498]
- PCDH20 (135997065): protocadherin delta 1 [K16498]
- PCDH10 (135988068): protocadherin 12/17/18, delta 2 [K16499]
- PCDH18 (135988556): protocadherin 12/17/18, delta 2 [K16499]
- PCDH17 (135991283): protocadherin 12/17/18, delta 2 [K16499]
- PCDH19 (135993378): protocadherin 12/17/18, delta 2 [K16499, K28837]
- PCDH12 (135993867): protocadherin 12/17/18, delta 2 [K16499]
- 135993957: protocadherin 12/17/18, delta 2 [K16499]
- PCDH8 (136002633): protocadherin 12/17/18, delta 2 [K16499]
- PCDH15 (135990630): protocadherin-15 [K16500]
- FAT1 (135987893): protocadherin Fat 1/3 [K16506]
- FAT3 (135991692): protocadherin Fat 1/3 [K16506]
- FAT2 (135993888): protocadherin Fat 1/3 [K16506]
- DCHS1 (135984480): protocadherin-16/23 [K16507]
- DCHS2 (135988575): protocadherin-16/23 [K16507]
- FAT4 (135987943): protocadherin Fat 4 [K16669]
- LIMD1 (135985136): LIM domain-containing protein [K16682]
- WTIP (135992131): LIM domain-containing protein [K16682]
- NF2 (135995076): merlin [K16684]
- 135995509: merlin [K16684]
- WWC1 (135993779): protein KIBRA [K16685]
- SAV1 (135989434): scaffold protein salvador [K16686]
- YAP1 (135997486): transcriptional coactivator YAP1 [K16687]
- WWTR1 (135991282): WW domain-containing transcription regulator protein 1 [K16820]
- ACTR2 (135986803): actin-related protein 2 [K17260]
- ROCK2 (135986735): Rho-associated protein kinase 2 [K17388; EC 2.7.11.39]
- ACTR3B (135985206): actin-related protein 3 [K18584]
- ACTR3 (135990138): actin-related protein 3 [K18584]
- SHOC2 (135991019): leucine-rich repeat protein SHOC2 [K19613]
- ANKRD6 (135986966): ankyrin repeat domain-containing protein 6 [K21435]
- USH1C (135989016): harmonin [K21877]
- USH1G (135996236): Usher syndrome type-1G protein [K21878]
- TMC2 (135985895): transmembrane channel-like protein [K21988]
- TMC3 (135992671): transmembrane channel-like protein [K21988]
- TMC5 (135994161): transmembrane channel-like protein [K21988]
- TMC7 (135994340): transmembrane channel-like protein [K21988]
- TMC6 (135996027): transmembrane channel-like protein [K21988]
- TMC1 (136002299): transmembrane channel-like protein [K21988]
- LIMA1 (136000569): LIM domain and actin-binding protein 1 [K23026]
- CTNND2 (135984780): catenin delta-2 [K23491]
- CIB2 (135992735): calcium and integrin-binding protein 2 [K23837]
- LHFPL3 (135984463): LHFPL tetraspan subfamily member protein [K23893]
- LHFPL4 (135992881): LHFPL tetraspan subfamily member protein [K23893]
- LHFPL6 (135996632): LHFPL tetraspan subfamily member protein [K23893]
- LHFPL5 (135997101): LHFPL tetraspan subfamily member protein [K23893]
- LHFPL2 (136001810): LHFPL tetraspan subfamily member protein [K23893]
- TMIE (135986349): transmembrane inner ear expressed protein [K23907]
- PKP3 (135989175): plakophilin 3 [K28841]
